Cell division > cell cycle organisation > metaphase to anaphase transition > Anaphase-Promoting Complex/Cyclosome (APC/C)-dependent ubiquitination > APC/C E3 ubiquitin protein ligase complex > catalytic core subcomplex > component APC11
Spirodela polyrhiza, MapMan bin assignment (MapMan store resource 545)

Identifier: 13.2.4.1.1.3.3
Parent bin: Cell division > cell cycle organisation > metaphase to anaphase transition > Anaphase-Promoting Complex/Cyclosome (APC/C)-dependent ubiquitination > APC/C E3 ubiquitin protein ligase complex > catalytic core subcomplex

Genes assigned to this bin (1):
- spipo8g0020900
